A KEGG organism pathway
Organism: Aquella oligotrophica (Prokaryotes > Bacteria > Betaproteobacteria > Aquella)
The steps and any description are KEGG's general ones. This genome's genes are matched to them by orthology.

## Reactions
* Chloroacetaldehyde => Chloroacetic acid. Chloroacetaldehyde + NAD+ + H2O <=> Chloroacetic acid + NADH + H+ (R05286, EC 1.2.1.3). Catalysed by aldehyde dehydrogenase (NAD+): CUN60_11150.
* Chloroacetic acid => Glycolate. Chloroacetic acid + H2O <=> Glycolate + Hydrochloric acid (R05287, EC 3.8.1.2). Catalysed by 2-haloacid dehalogenase: CUN60_11155.
* trans-3-Chloroallyl aldehyde => trans-3-Chloroacrylic acid. trans-3-Chloroallyl aldehyde + H2O <=> trans-3-Chloroacrylic acid + 2 H+ (R05237, EC 1.2.1.3). Catalysed by aldehyde dehydrogenase (NAD+): CUN60_11150.
* cis-3-Chloroallyl aldehyde => cis-3-Chloroacrylic acid. cis-3-Chloroallyl aldehyde + H2O <=> cis-3-Chloroacrylic acid + 2 H+ (R05238, EC 1.2.1.3). Catalysed by aldehyde dehydrogenase (NAD+): CUN60_11150.

Name of this pathway: Chloroalkane and chloroalkene degradation - Aquella oligotrophica
KEGG pathway nba00625
Class: Metabolism > Xenobiotics biodegradation and metabolism
